One subsystem of EMBL GEMs Thermus thermophilus HB8, a genome-scale metabolic model of Thermus thermophilus HB8: 32 reactions and 31 genes.
The model file names no subsystems; reactions are grouped by the subsystem or pathway that their identifiers have in BiGG, VMH, KEGG or MetaCyc, so a group may be only a fragment of its pathway.

1. Acetylornithine deacetylase, EC 3.5.1.16
   N2-Acetyl-L-ornithine + H2O -> Acetate + Ornithine  (cytosol)
   Genes: YP_143563.1 or YP_145023.1

2. Ornithine carbamoyltransferase, EC 2.1.3.3
   Carbamoyl phosphate + Ornithine <-> L-Citrulline + H+ + Phosphate  (cytosol)
   Genes: YP_144465.1

3. Argininosuccinate synthase, EC 6.3.4.5
   L-Aspartate + ATP + L-Citrulline -> AMP + N(omega)-(L-Arginino)succinate + H+ + Diphosphate  (cytosol)
   Genes: YP_143549.1 or YP_143550.1

4. Argininosuccinate lyase, EC 4.3.2.1
   N(omega)-(L-Arginino)succinate <-> L-Arginine + Fumarate  (cytosol)
   Genes: YP_143549.1

5. Arginine decarboxylase, EC 4.1.1.19
   L-Arginine + H+ -> Agmatine + CO2  (cytosol)
   Genes: YP_144906.1

6. Agmatinase, EC 3.5.3.11
   Agmatine + H2O -> Putrescine + Urea  (cytosol)
   Genes: YP_144395.1

7. Putrescine Transaminase, EC 2.6.1.82
   2-Oxoglutarate + Putrescine -> 4-Aminobutanal + L-Glutamate  (cytosol)
   Genes: YP_144175.1

8. Aminobutyraldehyde dehydrogenase, EC 1.2.1.3
   4-Aminobutanal + H2O + NAD+ -> 4-Aminobutanoate + 2 H+ + NADH  (cytosol)

9. 4-aminobutyrate transaminase, EC 2.6.1.19
   4-Aminobutanoate + 2-Oxoglutarate -> L-Glutamate + Succinic semialdehyde  (cytosol)
   Genes: YP_144128.1 or YP_144200.1

10. N-acetylglutamate synthase, EC 2.3.1.1
   Acetyl-CoA + L-Glutamate -> N-Acetyl-L-glutamate + CoA + H+  (cytosol)
   Genes: YP_143548.1 or YP_144462.1

11. Acetylglutamate kinase, EC 2.7.2.8
   N-Acetyl-L-glutamate + ATP -> N-Acetyl-L-glutamyl 5-phosphate + ADP  (cytosol)
   Genes: YP_145169.1 or YP_145216.1

12. N-acetyl-g-glutamyl-phosphate reductase, EC 1.2.1.38
   N-Acetyl-L-glutamate 5-semialdehyde + NADP+ + Phosphate <-> N-Acetyl-L-glutamyl 5-phosphate + H+ + NADPH  (cytosol)
   Genes: YP_144463.1 or YP_145170.1

13. Acetylornithine transaminase, EC 2.6.1.11
   N2-Acetyl-L-ornithine + 2-Oxoglutarate <-> N-Acetyl-L-glutamate 5-semialdehyde + L-Glutamate  (cytosol)
   Genes: YP_145021.1

14. N-acetylornithine deacetylase
   N-Acetyl-L-glutamate 5-semialdehyde + H2O -> Acetate + L-Glutamate 5-semialdehyde  (cytosol)
   Genes: YP_143563.1 or YP_145023.1

15. L-glutamate 5-semialdehyde dehydratase (spontaneous)
   L-Glutamate 5-semialdehyde -> 1-Pyrroline-5-carboxylate + H+ + H2O  (cytosol)
   Genes: none (spontaneous)

16. 1-pyrroline-5-carboxylate dehydrogenase, EC 1.5.1.12
   1-Pyrroline-5-carboxylate + 2 H2O + NAD+ -> L-Glutamate + H+ + NADH  (cytosol)
   Genes: YP_144844.1

17. Glutamate 5-kinase, EC 2.7.2.11
   ATP + L-Glutamate -> ADP + L-Glutamate 5-phosphate  (cytosol)
   Genes: YP_145193.1

18. Glutamate-5-semialdehyde dehydrogenase, EC 1.2.1.41
   L-Glutamate 5-phosphate + H+ + NADPH -> L-Glutamate 5-semialdehyde + NADP+ + Phosphate  (cytosol)
   Genes: YP_145194.1

19. 2-keto-4-methylthiobutyrate transamination, EC 2.6.1.5, 2.6.1.57
   L-Glutamate + 2-keto-4-methylthiobutyrate -> 2-Oxoglutarate + L-Methionine  (cytosol)
   Genes: YP_144603.1

20. Ornithine transaminase, EC 2.6.1.13
   2-Oxoglutarate + Ornithine -> L-Glutamate + L-Glutamate 5-semialdehyde  (cytosol)
   Genes: YP_144175.1 or YP_145021.1

21. Pyrroline-5-carboxylate reductase, EC 1.5.1.2
   1-Pyrroline-5-carboxylate + 2 H+ + NADPH -> NADP+ + L-Proline  (cytosol)
   Genes: YP_144118.1

22. Pyrroline-5-carboxylate reductase(nadh), EC 1.5.99.8
   1-Pyrroline-5-carboxylate + 2 H+ + NADH -> NAD+ + L-Proline  (cytosol)
   Genes: YP_144118.1

23. Succinate-semialdehyde dehydrogenase (NAD), EC 1.2.1.24
   H2O + NAD+ + Succinic semialdehyde -> 2 H+ + NADH + Succinate  (cytosol)
   Genes: YP_143503.1 or YP_144262.1

24. Succinate-semialdehyde dehydrogenase (NADP), EC 1.2.1.79
   H2O + NADP+ + Succinic semialdehyde -> 2 H+ + NADPH + Succinate  (cytosol)
   Genes: YP_144262.1

25. Spermidine synthase, EC 2.5.1.16
   S-Adenosylmethioninamine + Putrescine -> 5-Methylthioadenosine + H+ + Spermidine  (cytosol)
   Genes: YP_144090.1

26. Methylthioadenosine nucleosidase, EC 3.2.2.9
   5-Methylthioadenosine + H2O -> 5-Methylthio-D-ribose + Adenine  (cytosol)
   Genes: YP_144816.1

27. 5-methylthioribose kinase, EC 2.7.1.100
   5-Methylthio-D-ribose + ATP -> ADP + H+ + 5-Methylthio-5-deoxy-D-ribose 1-phosphate  (cytosol)

28. 5-methylthioribose-1-phosphate isomerase, EC 5.3.1.23
   5-Methylthio-5-deoxy-D-ribose 1-phosphate <-> 5-Methylthio-5-deoxy-D-ribulose 1-phosphate  (cytosol)
   Genes: YP_144338.1

29. 5-Methylthio-5-deoxy-D-ribulose 1-phosphate dehydratase, EC 4.2.1.109
   5-Methylthio-5-deoxy-D-ribulose 1-phosphate -> H2O + 2,3-diketo-5-methylthio-1-phosphopentane  (cytosol)

30. 2,3-diketo-5-methylthio-1-phosphopentane degradation reaction
   3 H2O + 2 NAD+ + 2,3-diketo-5-methylthio-1-phosphopentane -> Formate + 4 H+ + 2 NADH + Phosphate + 2-keto-4-methylthiobutyrate  (cytosol)

31. Adenosylmethionine decarboxylase, EC 4.1.1.50
   S-Adenosyl-L-methionine + H+ -> S-Adenosylmethioninamine + CO2  (cytosol)
   Genes: YP_144091.1 or YP_144723.1

32. Carbamoyl-phosphate synthase (glutamine-hydrolysing), EC 6.3.5.5
   2 ATP + L-Glutamine + H2O + Bicarbonate -> 2 ADP + Carbamoyl phosphate + L-Glutamate + 2 H+ + Phosphate  (cytosol)
   Genes: YP_143546.1 or YP_143878.1 or (YP_143546.1 and YP_143878.1)

Subsystem: Arginine and proline metabolism